Organism: Rhodobacter viridis. Proteins placed by automatic annotation (unreviewed entries).

Sub-pathway: isocitrate from oxaloacetate
Step 1 of 2: citrate synthase (unknown stereospecificity) (EC 2.3.3.16); citrate (Si)-synthase (EC 2.3.3.1). Genes: C8J30_10186 (A0A318U555)
  oxaloacetate + acetyl-CoA + H2O = citrate + CoA + H(+) [RHEA:16845]
Step 2 of 2: aconitate hydratase (EC 4.2.1.3); 2-methylisocitrate dehydratase (EC 4.2.1.99). Genes: C8J30_10658 (A0A318TY10)
  citrate = D-threo-isocitrate [RHEA:10336]
  (2S,3R)-3-hydroxybutane-1,2,3-tricarboxylate = 2-methyl-cis-aconitate + H2O [RHEA:17941]

Sub-pathway: succinate from succinyl-CoA (ligase route)
Step 1 of 1: succinate--CoA ligase (ADP-forming) (EC 6.2.1.5); succinate--CoA ligase (GDP-forming) (EC 6.2.1.4). Genes: sucD (C8J30_104100, A0A318U0Z6)
  succinate + ATP + CoA = succinyl-CoA + ADP + phosphate [RHEA:17661]
  GTP + succinate + CoA = succinyl-CoA + GDP + phosphate [RHEA:22120]
Step 1 of 1: succinate--CoA ligase (ADP-forming) (EC 6.2.1.5); succinate--CoA ligase (GDP-forming) (EC 6.2.1.4); malate--CoA ligase (EC 6.2.1.9). Genes: sucC (C8J30_104101, A0A318TZW9)
  succinate + ATP + CoA = succinyl-CoA + ADP + phosphate [RHEA:17661]
  GTP + succinate + CoA = succinyl-CoA + GDP + phosphate [RHEA:22120]
  (S)-malate + ATP + CoA = (S)-malyl-CoA + ADP + phosphate [RHEA:26193]

Sub-pathway: fumarate from succinate (eukaryal route)
Step 1 of 1: succinate dehydrogenase (EC 1.3.5.1). Genes: C8J30_104115 (A0A318U4H9), C8J30_104112 (A0A318U7E2)
  a quinone + succinate = fumarate + a quinol [RHEA:40523]

Sub-pathway: (S)-malate from fumarate
Step 1 of 1: fumarate hydratase (EC 4.2.1.2). Genes: fumC (C8J30_110109, A0A318TWL7)
  (S)-malate = fumarate + H2O [RHEA:12460]

Not placed at a step:
Other members. Genes: C8J30_104111 (A0A318TZX6)

Pathway: tricarboxylic acid cycle (carbohydrate metabolism) in Rhodobacter viridis.
